S-adenosylmethioninamine biosynthesis in Roseospira marina

Class: Amine and polyamine biosynthesis. Proteins placed by automatic annotation (unreviewed entries).

Sub-pathway: S-adenosylmethioninamine from S-adenosyl-L-methionine
Step 1 of 1: adenosylmethionine decarboxylase (EC 4.1.1.50). Genes: speD (F1188_13390, A0A5M6IA43), speD (F1188_06315, A0A5M6IDV7)
  S-adenosyl-L-methionine + H(+) = S-adenosyl 3-(methylsulfanyl)propylamine + CO2 [RHEA:15981]
